# glyoxalase metabolic pathway

Organism: Rattus rattus
Source: Rat Genome Database Pathway Ontology annotations
Evidence codes: ISO sequence orthology

The glyoxalase pathway is the main detoxifying  route to protect against the harmful effects of methylglyoxal (MG). The highly reactive dicarbonyl compound is primarily a by-product of glycolysis, but  it can also result as a by-product of fatty acid and protein metabolism. MG is also known as pyruvaldehyde or 2-oxopropanol.

Genes annotated directly (3):
- Ldhd (lactate dehydrogenase D): ISO from SMPDB
- Glo1 (glyoxalase I): ISO from SMPDB
- Hagh (hydroxyacylglutathione hydrolase): ISO from SMPDB

Identifier: PW:0002615
Parent terms: is a glyoxylate and dicarboxylate metabolic pathway
